Organism: Paludisphaera borealis. Proteins placed by automatic annotation (unreviewed entries).

Sub-pathway: formate from formaldehyde (H(4)MPT route)
Step 3 of 5: methenyltetrahydromethanopterin cyclohydrolase (EC 3.5.4.27). Genes: mch (BSF38_00163, A0A1U7CIK2)
  5,10-methenyl-5,6,7,8-tetrahydromethanopterin + H2O = N(5)-formyl-5,6,7,8-tetrahydromethanopterin + H(+) [RHEA:19053]
Step 4 of 5: formylmethanofuran--tetrahydromethanopterin N-formyltransferase (EC 2.3.1.101). Genes: fhcD (BSF38_00166, A0A1U7CIK0)
  N-formylmethanofuran + 5,6,7,8-tetrahydromethanopterin + H(+) = N(5)-formyl-5,6,7,8-tetrahydromethanopterin + methanofuran [RHEA:18061]

Pathway: formaldehyde degradation (one-carbon metabolism) in Paludisphaera borealis.
